Organism: Asparagus officinalis
Source: MapMan bin assignment (PLAZA 5.0)

Genes assigned to this bin (1):
- evm.TU.AsparagusV1_06.396.V1.1

MapMan bin: Amino acid metabolism > degradation > lysine > piperideine-6-carboxylate dehydrogenase
Identifier: 4.2.4.2
Parent bin: Amino acid metabolism > degradation > lysine
